Pathway: Nicotinate and nicotinamide metabolism - Pyrococcus yayanosii
KEGG pathway pya00760
Organism: Pyrococcus yayanosii (Prokaryotes > Archaea > Methanobacteriota > Pyrococcus)
Derived from the reference map by orthology, which does not show that the pathway is active here.
Class: Metabolism > Metabolism of cofactors and vitamins

NAD biosynthesis, aspartate => quinolinate => NAD (module M00115, partly present)
(1) L-Aspartate => Iminoaspartate. L-Aspartate + Oxygen <=> Iminoaspartate + Hydrogen peroxide (R00481, EC 1.4.3.16). Catalysed by L-aspartate oxidase: PYCH_17500.
(2) Iminoaspartate => Quinolinate. Quinolinate + 2 H2O + Orthophosphate <=> Iminoaspartate + Glycerone phosphate (R04292, EC 2.5.1.72). Catalysed by quinolinate synthase: PYCH_12710.
(3) Quinolinate => Nicotinate D-ribonucleotide. Nicotinate D-ribonucleotide + Diphosphate + CO2 <=> Quinolinate + 5-Phospho-alpha-D-ribose 1-diphosphate (R03348, EC 2.4.2.19). Catalysed by nicotinate-nucleotide pyrophosphorylase (carboxylating): PYCH_12720.
(4) Nicotinate D-ribonucleotide <=> Deamino-NAD+. ATP + Nicotinate D-ribonucleotide <=> Diphosphate + Deamino-NAD+ (R03005, EC 2.7.7.1). Catalysed by nicotinamide-nucleotide adenylyltransferase: PYCH_18770.
(5) Deamino-NAD+ => NAD+. ATP + Deamino-NAD+ + Ammonia <=> AMP + Diphosphate + NAD+ (R00189, EC 6.3.1.5). Catalysed by NAD+ synthase: PYCH_16340.

Further reactions
Maleic acid <=> Fumarate (R01087, EC 5.2.1.1). Catalysed by maleate isomerase: PYCH_07690.
Nicotinate D-ribonucleotide <=> Nicotinate. Nicotinate D-ribonucleotide + Diphosphate + ADP + Orthophosphate <=> Nicotinate + 5-Phospho-alpha-D-ribose 1-diphosphate + ATP + H2O + H+ (R01724, EC 6.3.4.21). Catalysed by nicotinate phosphoribosyltransferase: PYCH_14020.
Nicotinamide => Nicotinate. Nicotinamide + H2O <=> Nicotinate + Ammonia (R01268, EC 3.5.1.19). Catalysed by nicotinamidase/pyrazinamidase: PYCH_04600.
Nicotinamide D-ribonucleotide <=> NAD+. ATP + Nicotinamide D-ribonucleotide <=> Diphosphate + NAD+ (R00137, EC 2.7.7.1). Catalysed by nicotinamide-nucleotide adenylyltransferase: PYCH_18770.
NAD+ => NADP+. ATP + NAD+ <=> ADP + NADP+ (R00104, EC 2.7.1.23). Catalysed by NAD+ kinase: PYCH_02660.
NAD+ => Nicotinamide. NAD+ + Histone N6-acetyl-L-lysine + H2O <=> Nicotinamide + Histone-L-lysine + O-Acetyl-ADP-ribose + H+ (R10633, EC 2.3.1.286). Catalysed by NAD-dependent protein deacetylase/lipoamidase: PYCH_06390.
NAD+ => Nicotinamide. NAD+ + Protein N6-acetyl-L-lysine + H2O <=> Nicotinamide + Protein lysine + O-Acetyl-ADP-ribose + H+ (R10634, EC 2.3.1.286). Catalysed by NAD-dependent protein deacetylase/lipoamidase: PYCH_06390.
